Threonine and Lysine Metabolism in Salegentibacter salegens ACAM 48
Subsystem of EMBL GEMs Salegentibacter salegens ACAM 48, a genome-scale metabolic model of Salegentibacter salegens ACAM 48. It holds 13 reactions and 13 genes.
The model file names no subsystems; reactions are grouped by the subsystem or pathway that their identifiers have in BiGG, VMH, KEGG or MetaCyc, so a group may be only a fragment of its pathway.

1. Aspartate kinase, EC 2.7.2.4
   L-Aspartate + ATP <-> 4-Phospho-L-aspartate + ADP  (cytosol)
   Genes: WP_079733507.1 or WP_079734004.1

2. Aspartate-semialdehyde dehydrogenase, EC 1.2.1.11
   L-Aspartate 4-semialdehyde + NADP+ + Phosphate <-> 4-Phospho-L-aspartate + H+ + NADPH  (cytosol)
   Genes: WP_079735392.1

3. L-allo-threonine dehydrogenase, EC 1.1.1.381
   L-Allo-threonine + NADP+ <-> L-2-Amino-3-oxobutanoate + H+ + NADPH  (cytosol)
   Genes: WP_079735343.1

4. Homoserine dehydrogenase (NADPH), EC 1.1.1.3
   L-Homoserine + NADP+ <-> L-Aspartate 4-semialdehyde + H+ + NADPH  (cytosol)
   Genes: WP_079733507.1

5. Dihydrodipicolinate synthase
   L-Aspartate 4-semialdehyde + Pyruvate -> 2,3-Dihydrodipicolinate + H+ + 2 H2O  (cytosol)
   Genes: WP_079734610.1

6. Dihydrodipicolinate reductase (NADPH), EC 1.3.1.26
   2,3-Dihydrodipicolinate + H+ + NADPH -> NADP+ + 2,3,4,5-Tetrahydrodipicolinate  (cytosol)
   Genes: WP_079733550.1

7. Tetrahydrodipicolinate succinylase, EC 2.3.1.117
   H2O + Succinyl-CoA + 2,3,4,5-Tetrahydrodipicolinate -> CoA + N-Succinyl-2-L-amino-6-oxoheptanedioate  (cytosol)
   Genes: WP_079734884.1 or WP_079736386.1

8. Succinyldiaminopimelate transaminase, EC 2.6.1.17
   2-Oxoglutarate + N-Succinyl-LL-2,6-diaminoheptanedioate <-> L-Glutamate + N-Succinyl-2-L-amino-6-oxoheptanedioate  (cytosol)
   Genes: WP_079733851.1

9. Homoserine kinase, EC 2.7.1.39
   ATP + L-Homoserine -> ADP + H+ + O-Phospho-L-homoserine  (cytosol)
   Genes: WP_079733508.1

10. Threonine synthase, EC 4.2.3.1
   H2O + O-Phospho-L-homoserine -> Phosphate + L-Threonine  (cytosol)
   Genes: WP_079733509.1

11. Succinyl-diaminopimelate desuccinylase, EC 3.5.1.18
   H2O + N-Succinyl-LL-2,6-diaminoheptanedioate -> LL-2,6-Diaminoheptanedioate + Succinate  (cytosol)

12. Diaminopimelate epimerase, EC 5.1.1.7
   LL-2,6-Diaminoheptanedioate <-> Meso-2,6-Diaminoheptanedioate  (cytosol)
   Genes: WP_079734635.1

13. Diaminopimelate decarboxylase, EC 4.1.1.20
   Meso-2,6-Diaminoheptanedioate + H+ -> CO2 + L-Lysine  (cytosol)
   Genes: WP_079734577.1